AGORA2 Corynebacterium ihumii GD7: Beta-alanine metabolism
Organism: Corynebacterium ihumii GD7
4 reactions and 2 genes.

reaction | equation | compartment | EC | gene rule | PMID
ABUTD: Aminobutyraldehyde Dehydrogenase | 4-Aminobutanal + H2O + NAD+ => 4-Aminobutanoate + 2 H+ + NADH | cytosol | 1.2.1.-, 1.2.1.19, 1.2.1.3 | RJ99_RS05845 or RJ99_RS10180 | -
ABUTR: 4-Aminobutyraldehyde:nad[c]+ oxidoreductase | 4-Aminobutanal + H2O + NADP+ <=> 4-Aminobutanoate + 2 H+ + NADPH | cytosol | 1.2.1.3 | RJ99_RS05845 or RJ99_RS10180 | -
ASP1DC: Aspartate 1-Decarboxylase | L-aspartate + H+ => beta-alanine + CO2 | cytosol | 4.1.1.11, 4.1.1.15 | - | -
BAMPPALDOX: Beta-Aminopropion Aldehyde:NAD+ Oxidoreductase | beta-Aminopropion aldehyde + H2O + NAD+ => beta-alanine + 2 H+ + NADH | cytosol | - | RJ99_RS05845 or RJ99_RS10180 | -